Organism: Lodderomyces parapsilosis CDC317. Proteins placed by automatic annotation (unreviewed entries).

Other members. Genes: CPAR2_200980 (G8BEZ7)

Pathway: cellulose degradation (glycan metabolism) in Lodderomyces parapsilosis CDC317.
